Target: KBTBD13
Organism: Homo sapiens
Evidence: text mining, prediction, high-throughput screens or automatic expansion of pathway diagrams; not curated as such by hand
Identifier: C9JR72
Protein name: Kelch repeat and BTB domain-containing protein 13

Text-mined or predicted regulation:
- Transcription factors without a cited paper, each regulates transcription of KBTBD13: CEBPA, CTCF, HNF4A, STAT1 [PAZAR, DoRothEA confidence D]

Intercellular roles and location: intracellular, ion channel, transporter